One carbon pool by folate in Fervidobacterium islandicum
Subsystem of KBase model GCF_000767275.2, a genome-scale metabolic model of Fervidobacterium islandicum. It holds 8 reactions and 6 genes.
The model file names no subsystems; reactions are grouped by the subsystem or pathway that their identifiers have in BiGG, VMH, KEGG or MetaCyc, so a group may be only a fragment of its pathway.

1. 5-methyltetrahydrofolate:NADP+ oxidoreductase (rxn00910_c0), EC 1.5.1.20
   NADP + 5-Methyltetrahydrofolate <-> NADPH + H+ + 5-10-Methylenetetrahydrofolate  (cytosol)
   Genes: NA23_RS08245 and NA23_RS09080

2. 5,10-methylenetetrahydrofolate:NADP+ oxidoreductase (rxn00907_c0), EC 1.5.1.5
   NADP + 5-10-Methylenetetrahydrofolate <-> NADPH + 5-10-Methenyltetrahydrofolate  (cytosol)
   Genes: NA23_RS08655

3. 5,10-Methenyltetrahydrofolate 5-hydrolase(decyclizing) (rxn01211_c0), EC 3.5.4.9
   H2O + 5-10-Methenyltetrahydrofolate <-> H+ + 10-Formyltetrahydrofolate  (cytosol)
   Genes: NA23_RS06845 or NA23_RS08655

4. Formate:tetrahydrofolate ligase (ADP-forming) (rxn00690_c0), EC 6.3.4.3
   ATP + Formate + Tetrahydrofolate <-> ADP + Phosphate + 10-Formyltetrahydrofolate  (cytosol)
   Genes: NA23_RS06845

5. 5-Formiminotetrahydrofolate ammonia-lyase (cyclizing) (rxn01654_c0), EC 4.3.1.4
   NH3 + 5-10-Methenyltetrahydrofolate -> 2 H+ + 5-Formiminotetrahydrofolate  (cytosol)
   Genes: NA23_RS07265

6. 5-methyltetrahydrofolate:NAD+ oxidoreductase (rxn04954_c0), EC 1.5.1.20
   NAD + 5-Methyltetrahydrofolate <-> NADH + H+ + 5-10-Methylenetetrahydrofolate  (cytosol)
   Genes: NA23_RS09080 and NA23_RS08245

7. 5,6,7,8-Tetrahydrofolate:NADP+ oxidoreductase (rxn00686_c0), EC 1.5.1.3
   NADP + Tetrahydrofolate <-> NADPH + H+ + Dihydrofolate  (cytosol)
   Genes: NA23_RS00130

8. Dihydrofolate:NADP+ oxidoreductase (rxn01602_c0), EC 1.5.1.3
   NADP + Dihydrofolate <-> NADPH + H+ + Folate  (cytosol)
   Genes: NA23_RS00130